One subsystem of KBase model GCF_000013725.1, a genome-scale metabolic model of Methanococcoides burtonii DSM 6242: 10 reactions and 6 genes.
The model file names no subsystems; reactions are grouped by the subsystem or pathway that their identifiers have in BiGG, VMH, KEGG or MetaCyc, so a group may be only a fragment of its pathway.

reaction | equation | compartment | EC | gene rule | PMID
ATP:pantothenate 4'-phosphotransferase | ATP + PAN ⇌ ADP + H+ + 4-phosphopantothenate | cytosol | 2.7.1.33 | MBUR_RS06100 | -
(R)-4'-Phosphopantothenate:L-cysteine ligase | CTP + L-Cysteine + 4-phosphopantothenate → PPi + CMP + 2 H+ + (R)-4'-Phosphopantothenoyl-L-cysteine | cytosol | 6.3.2.5 | coaBC [MBUR_RS06105] | -
N-[(R)-4'-Phosphopantothenoyl]-L-cysteine carboxy-lyase | H+ + (R)-4'-Phosphopantothenoyl-L-cysteine → CO2 + Phosphopantetheine | cytosol | 4.1.1.36 | coaBC [MBUR_RS06105] | -
ATP:pantetheine-4'-phosphate adenylyltransferase | ATP + Phosphopantetheine ⇌ PPi + Dephospho-CoA | cytosol | 2.7.7.3 | MBUR_RS10505 | -
ATP:dephospho-CoA 3'-phosphotransferase | ATP + Dephospho-CoA → ADP + CoA + H+ | cytosol | 2.7.1.24 | MBUR_RS11130 | -
[Acyl-carrier-protein] 4'-pantetheine-phosphohydrolase | 2 H+ + Phosphopantetheine + apo-ACP → H2O + ACP | cytosol | 3.1.4.14 | - | -
(R)-4'-Phosphopantothenate:L-cysteine ligase | ATP + L-Cysteine + 4-phosphopantothenate → PPi + AMP + 2 H+ + (R)-4'-Phosphopantothenoyl-L-cysteine | cytosol | 6.3.2.5, 6.3.2.51 | coaBC [MBUR_RS06105] | -
(R)-Pantoate:NADP+ 2-oxidoreductase | NADP + Pantoate ⇌ NADPH + H+ + 2-Dehydropantoate | cytosol | 1.1.1.169 | ilvC [MBUR_RS03625] | -
2,3-Dihydroxy-3-methylbutanoate:NADP+ oxidoreductase (isomerizing) | NADPH + H+ + ALCTT ⇌ NADP + 2,3-Dihydroxy-isovalerate | cytosol | 1.1.1.86 | ilvC [MBUR_RS03625] | -
2,3-Dihydroxy-3-methylbutanoate hydro-lyase | 2,3-Dihydroxy-isovalerate → H2O + 3-Methyl-2-oxobutanoate | cytosol | 4.2.1.9 | ilvD [MBUR_RS11595] | -

Subsystem: Pantothenate and CoA biosynthesis